CA1P biosynthesis

Organism: Solanum tuberosum
Source: PotatoCyc table of 20230103 (computationally predicted pathway/genome database)

Reactions in order:
1. β-D-fructofuranose 1,6-bisphosphate => hamamelose-2^1,5-bisphosphate (RXNQT-4146)
   no enzyme is linked to this step in the database
2. hamamelose-2^1,5-bisphosphate + 2 H2O => hamamelose + 2 phosphate (RXNQT-4147)
   no enzyme is linked to this step in the database
3. hamamelose => 2-carboxy-D-arabinitol (RXNQT-4148)
   no enzyme is linked to this step in the database
4. H2O + 2-carboxy-D-arabinitol 1-phosphate => phosphate + 2-carboxy-D-arabinitol (EC 3.1.3.63; 2-CARBOXY-D-ARABINITOL-1-PHOSPHATASE-RXN)
   enzyme: 2-carboxy-D-arabinitol-1-phosphatase, encoded by Soltu.DM.02G017670, Soltu.DM.06G029950

Genes (2): Soltu.DM.02G017670, Soltu.DM.06G029950

Identifier: PWYQT-4433
Synonyms: 2-carboxy-D-arabinitol 1-phosphate biosynthesis
Pathway class: Sugar Derivative Biosynthesis

Summary (from the reference record of this pathway):
General Information: 2-carboxy-D-arabinitol 1-phosphate (CA1P) limits photosynthetic CO2 assimilation at low light because it is a potent, naturally occurring inhibitor of Rubisco (ribulose-1,5-bisphosphate carboxylase/oxygenase; see Calvin-Benson-Bassham cycle). Indeed, Rubisco is only active when an essential lysine residue within the large subunit is carbamylated with CO2 followed by coordination of Mg2+ to form a ternary complex at the catalytic site [PMID 11848907]. CA1P is a naturally occurring analogue of the transition-state of the carboxylase reaction. Its tight binding to the active site of carbamylated Rubisco inhibits the enzyme's catalytic activity [PMID 16593807]. CA1P is important in the diurnal regulation of photosynthesis, particularly during periods of low irradiance or darkness. On transition from dark to light, Rubisco activase promotes the release of CA1P from the catalytic site of Rubisco, and free CA1P is rendered noninhibitory by the action of a light-activated CA1P-phosphatase. CA1P has been shown to be synthesized in a variety of plant species including Arabidopsis thaliana [PMID 16668153] but its biosynthetic pathway has only been determined by radiotracer experiments [PMID 16669073, 11917127] and no enzymes of this biosynthetic process have been characterized.
